# Various types of N-glycan biosynthesis - Diaphorina citri (Asian citrus psyllid)
KEGG pathway dci00513
Organism: Diaphorina citri (Asian citrus psyllid) (Eukaryotes > Animals > Insects > other Insecta)
Genes are placed on KEGG's reference pathway by orthology. The organism may not use every step.
Class: Metabolism > Glycan biosynthesis and metabolism

[Reactions]
(Glc)3 (GlcNAc)2 (Man)9 (PP-Dol)1 + Protein asparagine => Dolichyl diphosphate + (Glc)3 (GlcNAc)2 (Man)9 (Asn)1. Protein asparagine + G00008 <=> Dolichyl diphosphate + G00009 (R05976, EC 2.4.99.18). Catalysed by dolichyl-diphosphooligosaccharide---protein glycosyltransferase: 103515080, 103518322; dolichyl-diphosphooligosaccharide---protein glycosyltransferase subunit DAD1/OST2: Dad1 (103507955); dolichyl-diphosphooligosaccharide---protein glycosyltransferase subunit DDOST/WBP1: 103524012; dolichyl-diphosphooligosaccharide---protein glycosyltransferase subunit MAGT1/TUSC3: 103522443, 103523206; oligosaccharyltransferase complex subunit OSTC: 103504992; transmembrane protein 258: 103521929, 103521930, 108251859; dolichyl-diphosphooligosaccharide--protein glycosyltransferase subunit KCP2: 103523906.
(GlcNAc)2 (Man)9 (Asn)1 => (GlcNAc)2 (Man)8 (Asn)1. H2O + G00011 <=> D-Mannose + G10694 (R06722, EC 3.2.1.209). Catalysed by endoplasmic reticulum Man9GlcNAc2 1,2-alpha-mannosidase: 103512631, 103521396.
(GlcNAc)2 (Man)8 (Asn)1 => (GlcNAc)2 (Man)5 (Asn)1. G10694 + 3 H2O <=> G00012 + 3 D-Mannose (R12479, EC 3.2.1.113). Catalysed by mannosyl-oligosaccharide alpha-1,2-mannosidase: 103506272.
(GlcNAc)2 (Man)5 (Asn)1 => (GlcNAc)3 (Man)5 (Asn)1. UDP-N-acetyl-D-glucosamine + G00012 <=> UDP + G00013 (R05983, EC 2.4.1.101). Catalysed by alpha-1,3-mannosyl-glycoprotein beta-1,2-N-acetylglucosaminyltransferase: 103514339, 103523282.
(GlcNAc)3 (Man)3 (Asn)1 => (GlcNAc)4 (Man)3 (Asn)1. UDP-N-acetyl-D-glucosamine + G00014 <=> UDP + G00015 (R05985, EC 2.4.1.143). Catalysed by alpha-1,6-mannosyl-glycoprotein beta-1,2-N-acetylglucosaminyltransferase: Mgat2 (103507233).
(GlcNAc)4 (Man)3 (Asn)1 => Core fucose. GDP-L-fucose + G00015 <=> GDP + Core fucose (R05988, EC 2.4.1.68). Catalysed by glycoprotein 6-alpha-L-fucosyltransferase: 103505054, 103516709.
(GlcNAc)4 (Man)3 (Xyl)1 (Asn)1 => (GlcNAc)4 (LFuc)1 (Man)3 (Xyl)1 (Asn)1. GDP-L-fucose + G00179 <=> GDP + G13056 (R09318, EC 2.4.1.214). Catalysed by glycoprotein 3-alpha-L-fucosyltransferase: FucTA (103504944), 103519010.
(GlcNAc)3 (Man)3 (Asn)1 => (GlcNAc)3 (LFuc)1 (Man)3 (Asn)1. GDP-L-fucose + G00014 <=> GDP + G10770 (R09319, EC 2.4.1.68). Catalysed by glycoprotein 6-alpha-L-fucosyltransferase: 103505054, 103516709.
(Gal)1 (GlcNAc)3 (LFuc)1 (Man)3 (Asn)1 => (Gal)1 (GlcNAc)2 (LFuc)1 (Man)3 (Asn)1. G13057 + H2O <=> N-Acetyl-D-glucosamine + G13058 (R09323, EC 3.2.1.52). Catalysed by hexosaminidase: 103510116, 103517112.
(GlcNAc)3 (LFuc)1 (Man)3 (Asn)1 => (GlcNAc)3 (LFuc)2 (Man)3. GDP-L-fucose + G10770 <=> GDP + G05477 (R11318, EC 2.4.1.214). Catalysed by glycoprotein 3-alpha-L-fucosyltransferase: FucTA, 103519010.
(GlcNAc)3 (LFuc)2 (Man)3 => (GlcNAc)2 (LFuc)2 (Man)3 (Asn)1. G05477 + H2O <=> G10920 + N-Acetyl-D-glucosamine (R11317, EC 3.2.1.52). Catalysed by beta-hexosaminidase Fdl: 103512791.
UDP-N-acetyl-D-glucosamine + N-Acetyl-D-glucosaminyldiphosphodolichol <=> UDP + N,N'-Chitobiosyldiphosphodolichol (R05970, EC 2.4.1.141). Catalysed by beta-1,4-N-acetylglucosaminyltransferase: Alg14 (103512452).
GDP-D-mannose + N,N'-Chitobiosyldiphosphodolichol <=> GDP + G00003 (R05972, EC 2.4.1.142). Catalysed by beta-1,4-mannosyltransferase: Alg1 (103508500).
GDP-D-mannose + G00003 <=> GDP + G00004 (R05973, EC 2.4.1.132). Catalysed by alpha-1,3/alpha-1,6-mannosyltransferase: Alg2 (103512674).
UDP-N-acetyl-D-glucosamine + G00015 <=> UDP + G00020 (R05987, EC 2.4.1.145). Catalysed by alpha-1,3-mannosylglycoprotein beta-1,4-N-acetylglucosaminyltransferase A/B: 103505621, 113465947.
G00005 + GDP-D-mannose <=> G10526 + GDP (R06127, EC 2.4.1.131). Catalysed by alpha-1,2-mannosyltransferase: Alg11 (103505222), 103523042.
G10526 + GDP-D-mannose <=> G00006 + GDP (R06128, EC 2.4.1.131). Catalysed by alpha-1,2-mannosyltransferase: Alg11, 103523042.
GDP-D-mannose + G00004 <=> GDP + G00005 (R06238, EC 2.4.1.257). Catalysed by alpha-1,3/alpha-1,6-mannosyltransferase: Alg2.
Dolichyl phosphate D-mannose + G00006 <=> Dolichyl phosphate + G10595 (R06258, EC 2.4.1.258). Catalysed by alpha-1,3-mannosyltransferase: Alg3 (103504828).
Dolichyl phosphate D-mannose + G10596 <=> Dolichyl phosphate + G10597 (R06260, EC 2.4.1.260). Catalysed by alpha-1,6-mannosyltransferase: Alg12 (103519096), 108252388.
Dolichyl phosphate D-mannose + G10597 <=> Dolichyl phosphate + G00007 (R06261, EC 2.4.1.261). Catalysed by alpha-1,2-mannosyltransferase: Alg9 (113467602).

[Interactions and regulation (reference wiring, genes placed by orthology)]
103512631 [MAN1B]/103521396 [MAN1B] is linked to 103506272 [MAN1A_C] (relation type not given).
103506272 [MAN1A_C] is linked to 103514339 [MGAT1]/103523282 [MGAT1] (relation type not given).
FucTA/103519010 [glycoprotein 3-alpha-L-fucosyltransferase] is linked to 103505152 [HEXA_B]/103519511 [HEXA_B]/103519636 [HEXA_B] (relation type not given).

[Other genes on the map]
103505152: chitooligosaccharidolytic beta-N-acetylglucosaminidase-like [K12373; EC 3.2.1.52]
103519511: beta-hexosaminidase subunit alpha-like [K12373; EC 3.2.1.52]
103519636: beta-hexosaminidase subunit beta-like [K12373; EC 3.2.1.52]
